Phosphatidylethanolamine biosynthesis in Hamiltosporidium tvaerminnensis

Class: Phospholipid metabolism. Proteins placed by automatic annotation (unreviewed entries).

Other members. Genes: CWI38_0376p0020 (A0A4Q9L2G4), CWI38_2515p0010 (A0A4Q9LFD5), CWI38_2583p0010 (A0A4Q9LHF3)
